tRNA modification in Thermochromatium tepidum ATCC 43061

Genome GCF_009664085.1 (Gammaproteobacteria); 38 of 67 orthologous groups present.

- DusA, tRNA-dihydrouridine synthase (COG0042; EC 1.3.1.91): E6P07_RS02240 (WP_170286803.1, 335 aa), E6P07_RS04575 (WP_211363163.1, 334 aa)
- MiaA, tRNA A37 N6-isopentenylltransferase MiaA (COG0324; EC 2.5.1.75): E6P07_RS09665 (WP_246173002.1, 317 aa)
- MiaB, tRNA A37 methylthiotransferase MiaB (COG0621; EC 2.8.4.3): E6P07_RS02925 (WP_153974230.1, 448 aa), E6P07_RS04550 (WP_153974523.1, 446 aa), E6P07_RS06205 (WP_153974809.1, 444 aa)
- TsaB, tRNA A37 threonylcarbamoyladenosine modification protein TsaB (COG1214): E6P07_RS08825 (WP_153975263.1, 233 aa)
- TsaC, tRNA A37 threonylcarbamoyladenosine synthetase subunit TsaC/SUA5/YrdC (COG0009; EC 2.7.7.87): E6P07_RS03500 (WP_153974333.1, 207 aa), E6P07_RS06875 (WP_153974926.1, 321 aa)
- TsaD, tRNA A37 threonylcarbamoyltransferase TsaD (COG0533; EC 2.3.1.234): E6P07_RS06540 (WP_153974866.1, 348 aa)
- TsaE, tRNA A37 threonylcarbamoyladenosine biosynthesis protein TsaE (COG0802): E6P07_RS09680 (WP_153975416.1, 167 aa)
- TcdA, tRNA A37 threonylcarbamoyladenosine dehydratase (COG1179): E6P07_RS08750 (WP_153975249.1, 270 aa)
- TrmB, tRNA G46 N7-methylase TrmB (COG0220; EC 2.1.1.33): E6P07_RS10165 (WP_153975505.1, 230 aa)
- TrmD, tRNA G37 N-methylase TrmD (COG0336; EC 2.1.1.228): E6P07_RS08785 (WP_153975255.1, 249 aa)
- MnmA, tRNA U34 2-thiouridine synthase MnmA/TrmU, contains the PP-loop ATPase domain (COG0482; EC 2.8.1.13): E6P07_RS06710 (WP_153974895.1, 373 aa)
- MnmE, tRNA U34 5-carboxymethylaminomethyl modifying GTPase MnmE/TrmE (COG0486): E6P07_RS12720 (WP_153975948.1, 446 aa)
- MnmG, tRNA U34 5-carboxymethylaminomethyl modifying enzyme MnmG/GidA (COG0445): E6P07_RS09865 (WP_153975451.1, 629 aa)
- PcnB, tRNA nucleotidyltransferase/poly(A) polymerase (COG0617; EC 2.7.7.72): E6P07_RS02680 (WP_153974182.1, 440 aa), E6P07_RS13450 (WP_153976075.1, 422 aa)
- QueA, S-adenosylmethionine:tRNA-ribosyltransferase-isomerase (queuine synthetase) (COG0809; EC 2.4.99.17): E6P07_RS13085 (WP_153976012.1, 343 aa)
- QueC, 7-cyano-7-deazaguanine synthase (queuosine biosynthesis) (COG0603; EC 6.3.4.20): E6P07_RS11850 (WP_153975796.1, 232 aa)
- QueD, 6-pyruvoyl-tetrahydropterin synthase (COG0720; EC 4.1.2.50): E6P07_RS09200 (WP_246172810.1, 168 aa), E6P07_RS11845 (WP_153975795.1, 361 aa)
- QueE, 7-carboxy-7-deazaguanine synthase NrdG/QueE (COG0602; EC:4.3.99.3): E6P07_RS11840 (WP_153976223.1, 213 aa)
- QueFC, NADPH-dependent 7-cyano-7-deazaguanine reductase QueF, C-terminal domain (COG0780; EC 1.7.1.13): E6P07_RS00630 (WP_153973827.1, 129 aa)
- QueG, Epoxyqueuosine reductase QueG (queuosine biosynthesis) (COG1600; EC 1.17.99.6): E6P07_RS03195 (WP_153974278.1, 355 aa)
- SpoU, tRNA G18 (ribose-2'-O)-methylase SpoU (COG0566; EC 2.1.1.34): E6P07_RS06580 (WP_153974871.1, 257 aa)
- TadA, tRNA(Arg) A34 adenosine deaminase TadA (COG0590; EC 3.5.4.33): E6P07_RS03455 (WP_153974325.1, 171 aa), E6P07_RS07950 (WP_153975113.1, 190 aa)
- RluF, tRNA(Tyr)-35 pseudouridylate synthase RluF (COG1187): E6P07_RS01585 (WP_153973995.1, 184 aa), E6P07_RS03525 (WP_153974337.1, 292 aa)
- Tgt, Queuine/archaeosine tRNA-ribosyltransferase (COG0343; EC 2.4.2.29): E6P07_RS02170 (WP_153974091.1, 368 aa)
- TilS, tRNA(Ile)-lysidine synthase TilS/MesJ or tRNA-C32 2-thiocytidine synthase TtcA (COG0037; EC 6.3.4.19;EC 2.8.1.-): E6P07_RS09885 (WP_153975454.1, 254 aa), E6P07_RS12305 (WP_153975877.1, 486 aa)
- TmcA, tRNA(Met) C34 N-acetyltransferase TmcA (COG1444; EC 2.3.1.193): E6P07_RS00210 (WP_246172873.1, 734 aa)
- Trm4, tRNA-C34 or C48 C5-methylase Trm4/Trm9 (COG0144; EC:2.1.1.229;EC 2.1.1.-): E6P07_RS04630 (WP_153974538.1, 449 aa), E6P07_RS10620 (WP_153975576.1, 488 aa)
- Trm7, tRNA-C32/G34 (ribose-2'-O)-methylase Trm7 (COG0293; EC 2.1.1.205): E6P07_RS00540 (WP_153973810.1, 206 aa)
- TrmA, tRNA/tmRNA/rRNA uracil-C5-methylase, TrmA/RlmC/RlmD family (COG2265; EC 2.1.1.35;EC 2.1.1.189;EC 2.1.1.190): E6P07_RS00435 (WP_153973791.1, 440 aa)
- TrmJ, tRNA-C32,U32 (ribose-2'-O)-methylase TrmJ or a related methyltransferase (COG0565; EC 2.1.1.200): E6P07_RS02390 (WP_170286781.1, 254 aa)
- CmoM, tRNA-U34 5-carboxymethoxyuridine methylase CmoM (COG2227; EC:2.1.1.-): E6P07_RS00845 (WP_153973866.1, 240 aa), E6P07_RS07795 (WP_153975086.1, 249 aa), E6P07_RS08265 (WP_211363088.1, 417 aa), E6P07_RS11345 (WP_153975711.1, 407 aa), E6P07_RS13165 (WP_153976026.1, 233 aa)
- TapT, tRNA-U47 aminocarboxypropyltransferase TapT (COG1187; EC:2.5.1.25): E6P07_RS01585 (WP_153973995.1, 184 aa), E6P07_RS03525 (WP_153974337.1, 292 aa)
- TrmL, tRNA(Leu) C34 or U34 (ribose-2'-O)-methylase TrmL, contains SPOUT domain (COG0219; EC 2.1.1.207): E6P07_RS02480 (WP_153974148.1, 158 aa)
- TrmO, tRNA (Thr-GGU) A37 N6-methylase (COG1720; EC 2.1.1.-): E6P07_RS08755 (WP_153975250.1, 235 aa)
- Trm14, tRNA-G6 N2-methylase Trm14 (COG0116; EC 2.1.1.256): E6P07_RS03610 (WP_153974353.1, 735 aa)
- TruA, tRNA-U38,U39,U40 pseudouridine synthase TruA (COG0101; EC 5.4.99.12): E6P07_RS06635 (WP_153974880.1, 267 aa)
- TruB, tRNA-U55 pseudouridine synthase TruB (COG0130; EC 5.4.99.25): E6P07_RS04385 (WP_153974492.1, 305 aa)
- TruD, tRNA(Glu) U13 pseudouridine synthase TruD (COG0585; EC 5.4.99.27): E6P07_RS12370 (WP_153975890.1, 361 aa)
Not found in this genome: MiaE (COG4445), Bud32 (COG3642), Pcc1 (COG2892), Trm11 (COG1041), MnmC (COG4121), CCA1 (COG1746), Cgi121 (COG1617), Gcd14 (COG2519), Pus10 (COG1258), SEN2 (COG1676), SelU (COG2603), Tan1 (COG1818), Thg1 (COG4021), TiaS (COG1571), TmcAL (COG1323), Trl1 (COG5324), Trm5 (COG2520), TrmFO (COG1206), Dcm (COG0270), CmoB (COG0500), TrmK (COG2384), TrmN6 (COG4123), TrmR (COG4122), TrmY (COG1901), Trm1 (COG1867), Trm10 (COG2419), Tyw1 (COG0731), Tyw3 (COG1590),  (COG2117)
